Organism: Prunus persica
Source: PpersicaCyc enzyme list, placed on PMN pathways by enzyme name (computationally predicted pathway/genome database)

Reactions in order:
1. ATP + dCMP => ADP + dCDP (EC 2.7.4.25, 2.7.4.14, 2.7.4.13)
   enzyme: dCMP kinase, encoded by Prupe.2G114000
2. ATP + dCDP => ADP + dCTP (EC 2.7.4.6)
   no enzyme is linked to this step in the database
3. ATP + dTMP => ADP + dTDP (EC 2.7.4.12, 2.7.4.13, 2.7.4.9)
   enzyme: dTMP kinase, encoded by Prupe.1G110900, Prupe.3G071800, Prupe.3G301400
4. ATP + dTDP => ADP + dTTP (EC 2.7.4.6)
   no enzyme is linked to this step in the database

Genes (4): Prupe.2G114000, Prupe.1G110900, Prupe.3G071800, Prupe.3G301400

Pathway name: pyrimidine deoxyribonucleotide phosphorylation

Identifier: PWY-7197
Pathway class: Metabolic Clusters; Pyrimidine Nucleotide Salvage
Part of: superpathway of pyrimidine deoxyribonucleoside salvage
Evidence in the reference record: experimental

Summary (from the reference record of this pathway):
General Background Deoxyribonucleotides are synthesised de novo at the diphosphate level through reduction of the 2’-hydroxyl group of the corresponding ribonucleotides (see pyrimidine deoxyribonucleotides de novo biosynthesis I). This reduction is mediated by the key enzyme ribonucleoside-diphosphate reductase. The de novo synthesis of ribonucleotides is very expensive, and organisms have adapted to salvage potential precursors from their environment. Since nucleotides can not be imported into the cell due to the negative charge of the phosphate groups, salvage is limited to free bases and nucleosides. Salvage is very important for many types of organisms and cells. It has been shown that in quiescent or terminally differentiated mammalian cells, resting in the G0 phase, ribonucleotide reductase is not produced due to a block during transcription and the cells rely on salvage for deoxyribonucleotides for DNA repair [PMID 3044582, 1696835]. Similarly, the salvage pathway is the sole provider of deoxyribonucleotides to be used in DNA repair or mitochondrial DNA replication in G1 cells. Studies with the plant Arabidopsis thaliana showed that uracil salvage is necessary for early development [PMID 19563437] and that uridine salvage plays a crucial role in photoassimilate allocation and partioning [PMID 21828290]. The deoxyribonucleosides enter through the cell membrane by facilitated diffusion via a low affinity, high capacity, non-concentrative nucleoside carrier protein with a wide specificity, possessed by almost all animal cells [PMID 3048401]. The next step in the salvage pathway is the phosphorylation of the nucleosides to monophosphates. Once phosphorylation occurs, the nucleotides are trapped intracellularly due to their negative charge. About This Pathway As shown in the pathway pyrimidine deoxyribonucleosides salvage, the deoxyribonucleosides are imported into the cell and phosphorylated by deoxyribonucleoside kinases at the 5' position. The monophosphates are then phosphorylated further to form the triphosphates that are required for DNA synthesis, as described in this pathway. dTMP is phosphorylated to the diphosphate form by a specific dTMP kinase (EC 2.7.4.9), while dCMP is phosphorylated in eukaryotes by the bifunctional UMP/CMP kinase (EC 2.7.4.14) and in prokaryotes by a dedicated (d)CMP kinase (EC 2.7.4.25). Both diphosphates, dUDP and dCDP, are phosphorylated to the triphosphate forms by the broad-substrate range nucleoside-diphosphate kinase (EC 2.7.4.6).
